# Fructose and mannose metabolism - Clostridium sporogenes
KEGG pathway cld00051
Organism: Clostridium sporogenes (Prokaryotes > Bacteria > Clostridia > Clostridium)
Projected from a reference pathway through KEGG orthologs, so not all of it need apply to this organism.
Class: Metabolism > Carbohydrate metabolism

GDP-Man biosynthesis, Fru-6P => GDP-Man (module M01000, partly present)
1) D-Fructose 6-phosphate <=> D-Mannose 6-phosphate. D-Mannose 6-phosphate <=> D-Fructose 6-phosphate (R00772, EC 5.3.1.8). Catalysed by mannose-6-phosphate isomerase: manA (CLSPO_c04440).
2) D-Mannose 6-phosphate <=> D-Mannose 1-phosphate. Reaction R01818. No gene is listed for this step.
3) D-Mannose 1-phosphate => GDP-mannose. GTP + D-Mannose 1-phosphate <=> Diphosphate + GDP-mannose (R00885, EC 2.7.7.13). Catalysed by mannose-1-phosphate guanylyltransferase: manC (CLSPO_c01280).

Further reactions
- D-Fructose 6-phosphate => D-Fructose 1,6-bisphosphate. ATP + D-Fructose 6-phosphate <=> ADP + D-Fructose 1,6-bisphosphate (R00756, EC 2.7.1.11). Catalysed by 6-phosphofructokinase 1: pfkA (CLSPO_c35290).
- D-Fructose 1,6-bisphosphate => D-Fructose 6-phosphate. D-Fructose 1,6-bisphosphate + H2O <=> D-Fructose 6-phosphate + Orthophosphate (R00762, EC 3.1.3.11). Catalysed by fructose-1,6-bisphosphatase II: glpX (CLSPO_c26900); fructose-1,6-bisphosphatase III: fbp (CLSPO_c05540).
- D-Fructose 1,6-bisphosphate <=> D-Glyceraldehyde 3-phosphate. D-Fructose 1,6-bisphosphate <=> Glycerone phosphate + D-Glyceraldehyde 3-phosphate (R01068, EC 4.1.2.13). Catalysed by fructose-bisphosphate aldolase, class II: fba (CLSPO_c02260).
- D-Glyceraldehyde 3-phosphate <=> Glycerone phosphate (R01015, EC 5.3.1.1). Catalysed by triosephosphate isomerase (TIM): tpiA (CLSPO_c02600).
- D-Fructose 1-phosphate <=> Glycerone phosphate + D-Glyceraldehyde (R02568, EC 4.1.2.13). Catalysed by fructose-bisphosphate aldolase, class II: fba.
- D-Fructose 1-phosphate => D-Fructose 1,6-bisphosphate. ATP + D-Fructose 1-phosphate <=> ADP + D-Fructose 1,6-bisphosphate (R13203, EC 2.7.1.56). Catalysed by 1-phosphofructokinase: fruK1 (CLSPO_c17530).
- D-Fructose => D-Fructose 1-phosphate. Protein N(pi)-phospho-L-histidine + D-Fructose <=> Protein histidine + D-Fructose 1-phosphate (R03232, EC 2.7.1.202). Catalysed by fructose PTS system EIIBC or EIIC component: fruA1 (CLSPO_c17540), fruA3 (CLSPO_c19980).
- D-Sorbitol <=> D-Fructose. D-Sorbitol + NAD+ <=> D-Fructose + NADH + H+ (R00875, EC 1.1.1.14). Catalysed by L-iditol 2-dehydrogenase: CLSPO_c20680, CLSPO_c21700, gatD (CLSPO_c35800).
- D-Sorbitol => Sorbitol 6-phosphate. Protein N(pi)-phospho-L-histidine + D-Sorbitol <=> Protein histidine + Sorbitol 6-phosphate (R05820, EC 2.7.1.198). Catalysed by glucitol/sorbitol PTS system EIIA component: CLSPO_c35760; glucitol/sorbitol PTS system EIIB component: srlE (CLSPO_c35770); glucitol/sorbitol PTS system EIIC component: srlA (CLSPO_c35780).
- Sorbitol 6-phosphate <=> D-Fructose 6-phosphate. Sorbitol 6-phosphate + NAD+ <=> D-Fructose 6-phosphate + NADH + H+ (R07133, EC 1.1.1.140). Catalysed by sorbitol-6-phosphate 2-dehydrogenase: srlD (CLSPO_c35750).
- D-Allose 6-phosphate <=> D-Allulose 6-phosphate (R09030, EC 5.3.1.6). Catalysed by ribose 5-phosphate isomerase B: rpiB (CLSPO_c01690).

Compounds on the reference map, across all species
D-Fructose 6-phosphate; D-Fructose; GDP-mannose; Glycerone phosphate; D-Glyceraldehyde 3-phosphate; D-Mannose; (S)-Lactate; L-Sorbose; alpha-D-Glucose; D-Mannose 6-phosphate; GDP-L-fucose; D-Fructose 1,6-bisphosphate; Mannitol; (S)-Lactaldehyde; Mannan; L-Rhamnose; D-Glyceraldehyde; D-Mannose 1-phosphate; D-Mannitol 1-phosphate; beta-D-Fructose 2,6-bisphosphate; D-Sorbitol; L-Rhamnulose; GDP-D-mannuronate; L-Fucose; D-Fructose 1-phosphate; Sorbitol 6-phosphate; L-Fuculose 1-phosphate; L-Rhamnulose 1-phosphate; GDP-4-dehydro-6-deoxy-D-mannose; Fructan; D-Allose; L-Fuconate; L-Fuculose; (Alginate)n; L-Rhamnonate; L-Rhamnofuranose; 1,4-beta-D-Mannan; Sorbose 1-phosphate; D-Allose 6-phosphate; GDP-6-deoxy-D-talose; L-Fucose 1-phosphate; L-Rhamnono-1,4-lactone; GDP-6-deoxy-D-mannose; beta-D-Fructose 2-phosphate; 2-Dehydro-3-deoxy-L-fuconate; 2-Dehydro-3-deoxy-L-rhamnonate; (beta-D-Mannuronate)n; Oligouronide with 4-deoxy-alpha-L-erythro-hex-4-enopyranuronosyl group; ADP-mannose; 2-(alpha-D-Mannosyl)-3-phosphoglycerate; 2-O-(alpha-D-Mannosyl)-D-glycerate; L-Fucono-1,5-lactone; D-Allulose 6-phosphate; 2,4-Diketo-3-deoxy-L-fuconate; beta-L-Fucopyranose

Related pathways
- Glycolysis / Gluconeogenesis; Galactose metabolism; Ascorbate and aldarate metabolism; Amino sugar and nucleotide sugar metabolism; Pyruvate metabolism
